Tetrahydrofolate interconversion in Haladaptatus litoreus

Class: One-carbon metabolism. Proteins placed by automatic annotation (unreviewed entries).

Member: glycine hydroxymethyltransferase (EC 2.1.2.1). Genes: glyA (SAMN05421858_1921, A0A1N6Z8P1)
  (6R)-5,10-methylene-5,6,7,8-tetrahydrofolate + glycine + H2O = (6S)-5,6,7,8-tetrahydrofolate + L-serine [RHEA:15481]
Member: methylenetetrahydrofolate dehydrogenase (NADP(+)) (EC 1.5.1.5); methenyltetrahydrofolate cyclohydrolase (EC 3.5.4.9). Genes: folD (SAMN05421858_1923, A0A1N6Z8J5)
  (6R)-5,10-methylene-5,6,7,8-tetrahydrofolate + NADP(+) = (6R)-5,10-methenyltetrahydrofolate + NADPH [RHEA:22812]
  (6R)-5,10-methenyltetrahydrofolate + H2O = (6R)-10-formyltetrahydrofolate + H(+) [RHEA:23700]
